Gluconeogenesis in Thermogemmata fonticola

Class: Carbohydrate biosynthesis. Proteins placed by automatic annotation (unreviewed entries).

Member: pyruvate, water dikinase (EC 2.7.9.2). Genes: ppsA (H0921_05710, A0A7V8VCX7)
  pyruvate + ATP + H2O = phosphoenolpyruvate + AMP + phosphate + 2 H(+) [RHEA:11364]
Member: triose-phosphate isomerase (EC 5.3.1.1). Genes: tpiA (H0921_02310, A0A7V9AAF2)
  D-glyceraldehyde 3-phosphate = dihydroxyacetone phosphate [RHEA:18585]
Member: phosphoenolpyruvate carboxykinase (ATP) (EC 4.1.1.49). Genes: pckA (H0921_09120, A0A7V8VDZ9)
  oxaloacetate + ATP = phosphoenolpyruvate + ADP + CO2 [RHEA:18617]
Member: pyruvate carboxylase (EC 6.4.1.1). Genes: H0921_00955 (A0A7V8VB05)
  hydrogencarbonate + pyruvate + ATP = oxaloacetate + ADP + phosphate + H(+) [RHEA:20844]
